Organism: Erigeron canadensis
Source: MapMan bin assignment (PLAZA 5.0)

Genes assigned to this bin (1):
- ECA233G4637

MapMan bin: Coenzyme metabolism > phylloquinone biosynthesis > 2-phytyl-1,4-naphthoquinone methyltransferase (MenG)
Identifier: 7.14.8
Parent bin: Coenzyme metabolism > phylloquinone biosynthesis
